CTP biosynthesis via de novo pathway in Halosimplex litoreum

Class: Pyrimidine metabolism. Proteins placed by automatic annotation (unreviewed entries).

Sub-pathway: UDP from UMP (UMPK route)
Step 1 of 1: UMP kinase (EC 2.7.4.22). Genes: pyrH (I7X12_08025, A0A7T3G1F1)
  UMP + ATP = UDP + ADP [RHEA:24400]

Sub-pathway: CTP from UDP
Step 2 of 2: CTP synthase (glutamine hydrolyzing) (EC 6.3.4.2). Genes: pyrG (I7X12_00360, A0A7T3FYS5)
  UTP + L-glutamine + ATP + H2O = CTP + L-glutamate + ADP + phosphate + 2 H(+) [RHEA:26426]
  UTP + NH4(+) + ATP = CTP + ADP + phosphate + 2 H(+) [RHEA:16597]
  L-glutamine + H2O = L-glutamate + NH4(+) [RHEA:15889]
